Cell cycle

Organism: Corymbia citriodora
Source: Plant Reactome R-CCI-9640670; GO: cell cycle (GO:0007049)

Inferred computationally, by protein orthology, from the curated rice pathway; names of forms and residue numbers follow that pathway's proteins.

Part of: Cellular processes
Contains the pathways:
- Mitosis

Participating genes (sub-pathways included) (66): gene-BT93_A0234, gene-BT93_A0476, gene-BT93_A1118, gene-BT93_A2280, gene-BT93_A2429, gene-BT93_B0333, gene-BT93_B1206, gene-BT93_B2237, gene-BT93_B2932, gene-BT93_B3029, gene-BT93_C1042, gene-BT93_C1255, gene-BT93_C2477, gene-BT93_D0029, gene-BT93_D0041, gene-BT93_D0321, gene-BT93_D0427, gene-BT93_D0529, gene-BT93_D0662, gene-BT93_D0744, gene-BT93_D1365, gene-BT93_D1763, gene-BT93_D1936, gene-BT93_E1592, gene-BT93_E2776, gene-BT93_E2777, gene-BT93_E2838, gene-BT93_F0160, gene-BT93_F0592, gene-BT93_F1431, gene-BT93_F1700, gene-BT93_F3144, gene-BT93_F3284, gene-BT93_G0584, gene-BT93_G0776, gene-BT93_G0859, gene-BT93_G1062, gene-BT93_G1506, gene-BT93_G1507, gene-BT93_G2356, gene-BT93_H0412, gene-BT93_H0547, gene-BT93_H3326, gene-BT93_H3667, gene-BT93_I0077, gene-BT93_I1657, gene-BT93_J0072, gene-BT93_J0248, gene-BT93_J0387, gene-BT93_J0480, gene-BT93_J0532, gene-BT93_J1094, gene-BT93_J1979, gene-BT93_K0489, gene-BT93_K1252, gene-BT93_K2429, gene-BT93_L1037, gene-BT93_L1237, gene-BT93_L2353, gene-BT93_L2647, gene-BT93_L2801, gene-BT93_L3195, gene-BT93_L3494, gene-BT93_L3497, gene-BT93_L5054, gene-BT93_L5392